phosphatidylglycerol biosynthesis I (plastidic)

Organism: Thellungiella parvula
Source: TparvulaCyc enzyme list, placed on PMN pathways by enzyme name (computationally predicted pathway/genome database)

Identifier: PWY4FS-7
Pathway class: Phosphatidylglycerol Biosynthesis
Sub-pathways: CDP-diacylglycerol biosynthesis II
Evidence in the reference record: computational

Summary (from the reference record of this pathway):
This pathway occurs in the plastid. Plastid envelop and thylakoid membranes are predominated by glycolipids. Phosphatidylglycerol is the the only phospholipid found in chloroplast thylakoids, and is critical for the structural and functional integrity of the thylakoid membranes. In this pathway, phosphatidylglycerol is assembled de novo from the newly synthesized fatty acids (acyl-ACPs) within the plastid. It is also referred as the prokaryotic pathway. In Arabidopsis, this pathway accounts for about 85% of phosphatidylglycerol in the plastid.

Reactions in order:
[CDP-diacylglycerol biosynthesis II]
1. glycerone phosphate + NAD(P)H + H+ => sn-glycerol 3-phosphate + NAD(P)+ (EC 1.1.1.94; GLYC3PDEHYDROGBIOSYN-RXN)
   no enzyme is linked to this step in the database
2. an acyl-[acyl-carrier protein] + sn-glycerol 3-phosphate => a 2-lysophosphatidate + a soluble [acyl-carrier protein] (EC 2.3.1.15; RXN-10462)
   enzyme: acyl-acp:sn-glycerol-3-phosphate 1-O-acyltransferase, encoded by TP6G22200, TP4G20430, TP6G36820, TP1G01470, TP1G05280, TP1G27880, TP7G33030, TP6G01830, TP3G09660
3. a 2-lysophosphatidate + an acyl-[acyl-carrier protein] => a phosphatidate + a soluble [acyl-carrier protein] (EC 2.3.1.51; 1-ACYLGLYCEROL-3-P-ACYLTRANSFER-RXN)
   no enzyme is linked to this step in the database
4. CTP + a phosphatidate + H+ => a CDP-diacylglycerol + diphosphate (EC 2.7.7.41; CDPDIGLYSYN-RXN)
   enzyme: CTP:phosphatidate cytidyltransferase, encoded by TP4G27210, TP5G02620, TP7G20460, TP7G24750, TP1G31680, TP2G02170
5. a CDP-diacylglycerol + sn-glycerol 3-phosphate => CMP + a phosphatidylglycerophosphate + H+ (EC 2.7.8.5; PHOSPHAGLYPSYN-RXN)
   enzyme: phosphatidylglycerophosphate synthase, encoded by TP4G21610, TP5G07390, TP_UN0018_006
6. a phosphatidylglycerophosphate + H2O => a phosphatidylglycerol + phosphate (EC 3.1.3.27; PGPPHOSPHA-RXN)
   enzyme: phosphatidylglycerophosphatase, encoded by TP5G04030

Genes (19): TP6G22200, TP4G20430, TP6G36820, TP1G01470, TP1G05280, TP1G27880, TP7G33030, TP6G01830, TP3G09660, TP4G27210, TP5G02620, TP7G20460, TP7G24750, TP1G31680, TP2G02170, TP4G21610, TP5G07390, TP_UN0018_006, TP5G04030
